Organism: Zea mays P39
Source: MaizeGDB_E2P2_P39 E2P2 pathway table (computationally predicted pathway/genome database)

Steps:
1. (3S)-2,3-epoxy-2,3-dihydrosqualene => cycloartenol (EC 5.4.99.8)
   enzyme: cycloartenol synthase, encoded by Zm00040ab096470, Zm00040ab222460, Zm00040ab247130, Zm00040ab358220, Zm00040ab358230, Zm00040ab440690

Genes (6): Zm00040ab096470, Zm00040ab222460, Zm00040ab247130, Zm00040ab358220, Zm00040ab358230, Zm00040ab440690

The pathway described above is: cycloartenol biosynthesis

Identifier: PWY-8028
Pathway class: Sterol Biosynthesis; Triterpenoid Biosynthesis
Linked pathways: cycloartenol -> ergosterol biosynthesis II; (3S)-2,3-epoxy-2,3-dihydrosqualene -> epoxysqualene biosynthesis
Evidence in the reference record: experimental
References: PMID 18154734

Summary (from the reference record of this pathway):
Oxidosqualene cyclases (OSCs) are among the most conserved sterol bosynthetic enzymes at the sequence level, and homologues have been detected in all species capable of sterol synthesis. There are two main types of sterols-producing OSCs based on the end product of the cyclization: EC 5.4.99.7, lanosterol synthase, which is found in animals, fungi, choanozoa, trypanosomatids, dinoflagellates, and some bacteria such as Methylococcus capsulatus; and EC 5.4.99.8, cycloartenol synthase, which is found in higher plants, red and green algae, amoebozoa, diatoms, euglenids, heterolobosea and some bacteria such as Stigmatella aurantiaca (see cycloartenol biosynthesis) [PMID 12519197, 24596261]. A rare third type is EC 5.4.99.47, parkeol synthase [PMID 21526825]. The reaction catalyzed by OSCs is remarkably complex [PMID 16754609]. The key steps in the cyclization include: 1. Positioning of squalene 2,3-epoxide in a prefolded configuration within the active site. 2. Protonation of the epoxide group by a catalytic acid. 3. Ring formation, during which cation intermediates are stabilized by cation–π interactions with aromatic residues of the active site, followed by migration of the cation out to C20. 4. Skeletal rearrangement via hydride- and methyl-shifts (largely spontaneous) as the proton migrates back to a region of high π-electron density around the B/C rings. 5. Deprotonation by basic residues to quench the final protosteryl cation; the position of the deprotonation determines the OSC product (lanosterol versus cycloartenol). It has been proposed that the ancestral sterol biosynthesis pathway produced cycloartenol as a final product, and that the evolution of the pathway beyond cycloartenol took place only as a result of the rising concentrations of oxygen in the atmosphere following the onset of photosynthesis [PMID 9383366].
